Organism: Erigeron canadensis
Source: MapMan bin assignment (PLAZA 5.0)

Subgroup 1 (13):
ECA246G4609, ECA248G0064, ECA248G0461, ECA248G0753, ECA248G1079, ECA248G1787, ECA248G2317, ECA248G2366, ECA248G2397, ECA248G2795, ECA248G3018, ECA248G3149, ECA248G3230

E1 (6):
ECA246G2754, ECA238G0320, ECA236G4307, ECA236G0203, ECA247G2881, ECA236G4985

E2 (18):
ECA246G3238, ECA238G2534, ECA246G2442, ECA238G0425, ECA247G0244, ECA232G0029, ECA232G0271, ECA234G1176, ECA246G5089, ECA234G1634, ECA232G2135, ECA232G3904, ECA240G4000, ECA246G2493, ECA246G4432, ECA238G4009, ECA240G2339, ECA233G3423

E3 activities (261):
ECA247G1268, ECA246G5246, ECA238G4752, ECA248G0119, ECA240G4098, ECA236G0593, ECA234G4451, ECA248G3923, ECA238G2326, ECA236G1613, ECA240G2110, ECA233G0444, ECA238G3176, ECA248G1566, ECA246G3966, ECA238G1637, ECA232G2930, ECA233G2889, ECA236G2405, ECA236G2386, ECA234G4598, ECA234G0652, ECA238G2119, ECA238G3600, ECA238G4038,
ECA240G0341, ECA232G3628, ECA233G0829, ECA238G3262, ECA234G2065, ECA236G0210, ECA246G0378, ECA236G1502, ECA233G5770, ECA232G1163, ECA236G5036, ECA238G4278, ECA240G2824, ECA232G1491, ECA236G5145, ECA234G4419, ECA238G2086, ECA246G0614, ECA236G0689, ECA248G1798, ECA233G0137, ECA234G0549, ECA234G0476, ECA233G6114, ECA240G2601,
ECA233G6093, ECA233G3905, ECA238G4455, ECA247G2021, ECA232G1637, ECA234G1156, ECA233G4941, ECA238G2192, ECA232G0637, ECA238G3468, ECA233G1002, ECA236G2444, ECA240G1563, ECA234G3692, ECA233G0075, ECA246G5272, ECA247G0526, ECA233G4735, ECA247G4029, ECA236G3472, ECA240G1591, ECA247G1548, ECA240G1695, ECA232G0750, ECA246G2931,
ECA246G2097, ECA248G2598, ECA236G0444, ECA248G3011, ECA238G1946, ECA247G2839, ECA236G1030, ECA246G4610, ECA233G0920, ECA233G3056, ECA233G4076, ECA236G2819, ECA246G0962, ECA234G0105, ECA232G0431, ECA233G1385, ECA247G2649, ECA246G4143, ECA234G2270, ECA234G3014, ECA232G0681, ECA234G1826, ECA236G0198, ECA234G2208, ECA236G3531,
ECA234G3163, ECA246G2544, ECA248G2379, ECA232G1066, ECA238G0972, ECA236G3808, ECA248G2166, ECA232G3471, ECA232G3641, ECA238G1193, ECA248G1789, ECA238G3444, ECA232G2746, ECA248G3641, ECA246G1145, ECA234G0503, ECA234G2180, ECA234G3150, ECA247G1781, ECA236G2033, ECA248G0875, ECA233G0918, ECA246G4426, ECA248G1558, ECA234G4212,
ECA247G3639, ECA236G3186, ECA233G4585, ECA238G3013, ECA236G3488, ECA238G3801, ECA233G5857, ECA238G0226, ECA246G2474, ECA232G2317, ECA238G3924, ECA232G2994, ECA233G4643, ECA232G0339, ECA247G4116, ECA248G0207, ECA236G1765, ECA246G3309, ECA232G4081, ECA234G3430, ECA248G0617, ECA232G1656, ECA232G4534, ECA238G3547, ECA247G1373,
ECA238G3456, ECA246G3826, ECA248G3044, ECA232G1043, ECA248G1408, ECA232G1545, ECA233G2881, ECA234G3719, ECA246G3361, ECA234G0320, ECA240G2197, ECA234G3025, ECA238G2642, ECA233G1295, ECA236G4750, ECA233G0790, ECA248G1567, ECA236G3685, ECA232G3172, ECA246G3027, ECA240G4213, ECA240G3317, ECA233G1814, ECA246G3135, ECA238G1295,
ECA240G1058, ECA233G5564, ECA234G4675, ECA233G4569, ECA233G4540, ECA247G2896, ECA234G4612, ECA247G3434, ECA236G3599, ECA233G0699, ECA247G2727, ECA238G0597, ECA248G0208, ECA246G3363, ECA236G0865, ECA240G3136, ECA247G2591, ECA246G2046, ECA233G4476, ECA236G2225, ECA248G3542, ECA234G4098, ECA246G1618, ECA246G4510, ECA236G3557,
ECA233G5697, ECA232G3286, ECA247G3094, ECA233G3883, ECA246G0856, ECA233G3225, ECA233G2852, ECA233G5674, ECA232G0594, ECA247G3597, ECA236G1566, ECA232G2710, ECA246G0812, ECA248G3606, ECA234G1393, ECA233G2409, ECA246G2018, ECA246G1521, ECA247G0252, ECA246G4988, ECA232G1397, ECA247G0403, ECA234G3547, ECA236G1170, ECA238G1542,
ECA232G1015, ECA238G3862, ECA246G3184, ECA247G2569, ECA248G1286, ECA233G3903, ECA247G1556, ECA233G0642, ECA233G2569, ECA246G5300, ECA248G2066, ECA233G0234, ECA233G2899, ECA234G0199, ECA240G4674, ECA236G2528, ECA248G2781, ECA248G0565, ECA233G3437, ECA246G4301, ECA233G3012, ECA238G0445, ECA232G2304, ECA238G3198, ECA248G1954,
ECA232G1488, ECA248G0315, ECA247G1424, ECA234G2251, ECA238G3399, ECA234G2175, ECA236G1684, ECA234G1402, ECA248G1394, ECA238G3677, ECA246G0663

Polyubiquitination (15):
ECA232G0637, ECA232G1555, ECA233G1558, ECA233G1967, ECA234G0503, ECA234G1393, ECA234G4098, ECA238G1925, ECA238G3176, ECA238G3600, ECA246G2544, ECA246G3363, ECA246G4704, ECA247G1548, ECA248G2104

Receptor regulatory (7):
ECA233G5023, ECA238G0009, ECA238G0405, ECA246G3094, ECA246G3638, ECA246G4113, ECA247G0713

MapMan bin: Protein homeostasis > ubiquitin-proteasome system > ubiquitin-fold protein conjugation > ubiquitin conjugation (ubiquitylation)
Identifier: 19.2.2.1
Parent bin: Protein homeostasis > ubiquitin-proteasome system > ubiquitin-fold protein conjugation
Child terms with annotated genes: Protein homeostasis > ubiquitin-proteasome system > ubiquitin-fold protein conjugation > ubiquitin conjugation (ubiquitylation) > ubiquitin-fold protein (UBQ) (13); Protein homeostasis > ubiquitin-proteasome system > ubiquitin-fold protein conjugation > ubiquitin conjugation (ubiquitylation) > ubiquitin-activating E1 protein (UBA) (6); Protein homeostasis > ubiquitin-proteasome system > ubiquitin-fold protein conjugation > ubiquitin conjugation (ubiquitylation) > ubiquitin-conjugating E2 protein (UBC) (18); Protein homeostasis > ubiquitin-proteasome system > ubiquitin-fold protein conjugation > ubiquitin conjugation (ubiquitylation) > ubiquitin-ligase E3 activities (261); Protein homeostasis > ubiquitin-proteasome system > ubiquitin-fold protein conjugation > ubiquitin conjugation (ubiquitylation) > polyubiquitination (15); Protein homeostasis > ubiquitin-proteasome system > ubiquitin-fold protein conjugation > ubiquitin conjugation (ubiquitylation) > ubiquitin receptor regulatory protein (DA1) (7)
